FMN biosynthesis in Labedaea rhizosphaerae

Class: Cofactor biosynthesis. Proteins placed by automatic annotation (unreviewed entries).

Sub-pathway: FMN from riboflavin (ATP route)
Step 1 of 1: riboflavin kinase (EC 2.7.1.26); FAD synthase (EC 2.7.7.2). Genes: EV186_103253 (A0A4R6SB70)
  riboflavin + ATP = FMN + ADP + H(+) [RHEA:14357]
  FMN + ATP + H(+) = FAD + diphosphate [RHEA:17237]
